Organism: Elaeis guineensis
Source: MapMan bin assignment (PLAZA 5.0)

Genes assigned to this bin (1):
- p5.00_sc00005_p0056

MapMan bin: Lipid metabolism > fatty acid biosynthesis > acetyl-CoA generation > malonyl-CoA decarboxylase
Identifier: 5.1.2.4
Parent bin: Lipid metabolism > fatty acid biosynthesis > acetyl-CoA generation
